A KEGG organism pathway
Organism: Pseudomonas phenolilytica (Prokaryotes > Bacteria > other Gammaproteobacteria > Pseudomonas)
The steps and any description are KEGG's general ones. This genome's genes are matched to them by orthology.

[Interactions and regulation (reference wiring, genes placed by orthology)]
* HU825_15850 [cheA]/HU825_17810 [cheA] activates HU825_15860 [cheY]/HU825_17820 [cheY], HU825_15830 [cheB]/HU825_17805 [cheB]/HU825_03360 [cheB] and HU825_11570 [cheV]/HU825_18555 [cheV]/HU825_04585 [cheV] by phosphorylation.
* HU825_15830 [cheB]/HU825_17805 [cheB]/HU825_03360 [cheB] activates and inhibits HU825_10745 [mcp] group (HU825_10745 [mcp], HU825_10540 [mcp], HU825_15255 [mcp], HU825_15645 [mcp], HU825_15750 [mcp], HU825_15845 [mcp], HU825_16570 [mcp], HU825_16760 [mcp], HU825_00910 [mcp], HU825_02160 [mcp], HU825_03410 [mcp], HU825_03500 [mcp], HU825_06260 [mcp], HU825_07005 [mcp], HU825_08165 [mcp], HU825_08810 [mcp], HU825_10200 [mcp], HU825_14290 [mcp]) and HU825_15080 [aer]/HU825_03935 [aer] by demethylation.
* HU825_15080 [aer]/HU825_03935 [aer] activates the complex of HU825_15840 [cheW]/HU825_17780 [cheW]/HU825_17785 [cheW] + HU825_15850 [cheA]/HU825_17810 [cheA].
* HU825_10745 [mcp] group activates the complex of HU825_15840 [cheW]/HU825_17780 [cheW]/HU825_17785 [cheW] + HU825_15850 [cheA]/HU825_17810 [cheA].
* HU825_15860 [cheY]/HU825_17820 [cheY] acts indirectly on the complex of fliN + fliM/HU825_05630 [fliM] + fliG.
* The complex of fliN + fliM/HU825_05630 [fliM] + fliG acts indirectly on the complex of motA/HU825_17565 [motA]/HU825_17800 [motA] + motD group (motD, motB, HU825_17570 [motB], HU825_05715 [motB]).
* HU825_15835 [cheR]/HU825_18550 [cheR]/HU825_03365 [cheR] activates and inhibits HU825_10745 [mcp] group and HU825_15080 [aer]/HU825_03935 [aer] by methylation.
* HU825_17815 [cheZ] inhibits HU825_15860 [cheY]/HU825_17820 [cheY] by dephosphorylation.
* fliN inhibits HU825_15860 [cheY]/HU825_17820 [cheY] by dephosphorylation.
* Maltose activates malE.

[Genes]
* HU825_10745: HAMP domain-containing protein [K03406]
* HU825_10540: cache domain-containing protein [K03406]
* HU825_15255: methyl-accepting chemotaxis protein [K03406]
* HU825_15645: HAMP domain-containing protein [K03406]
* HU825_15750: methyl-accepting chemotaxis protein [K03406]
* HU825_15845: MCP four helix bundle domain-containing protein [K03406]
* HU825_16570: methyl-accepting chemotaxis protein [K03406]
* HU825_16760: methyl-accepting chemotaxis protein [K03406]
* HU825_00910: HAMP domain-containing protein [K03406]
* HU825_02160: methyl-accepting chemotaxis protein [K03406]
* HU825_03410: methyl-accepting chemotaxis protein [K03406]
* HU825_03500: methyl-accepting chemotaxis protein [K03406]
* HU825_06260: PAS domain-containing methyl-accepting chemotaxis protein [K03406]
* HU825_07005: methyl-accepting chemotaxis protein [K03406]
* HU825_08165: methyl-accepting chemotaxis protein [K03406]
* HU825_08810: methyl-accepting chemotaxis protein [K03406]
* HU825_10200: methyl-accepting chemotaxis protein [K03406]
* HU825_14290: methyl-accepting chemotaxis protein [K03406]
* HU825_15080: methyl-accepting chemotaxis protein [K03776]
* HU825_03935: PAS domain-containing methyl-accepting chemotaxis protein [K03776]
* malE (HU825_01845): maltose/maltodextrin ABC transporter substrate-binding protein MalE [K10108]
* HU825_15850: chemotaxis protein CheA [K03407; EC 2.7.13.3]
* HU825_17810: chemotaxis protein CheA [K03407; EC 2.7.13.3]
* HU825_15840: purine-binding chemotaxis protein CheW [K03408]
* HU825_17780: chemotaxis protein CheW [K03408]
* HU825_17785: chemotaxis protein CheW [K03408]
* HU825_15860: response regulator [K03413]
* HU825_17820: chemotaxis response regulator CheY [K03413]
* HU825_17815: protein phosphatase CheZ [K03414]
* HU825_15830: chemotaxis response regulator protein-glutamate methylesterase [K03412; EC 3.1.1.61, 3.5.1.44]
* HU825_17805: chemotaxis response regulator protein-glutamate methylesterase [K03412; EC 3.1.1.61, 3.5.1.44]
* HU825_03360: chemotaxis protein CheB [K03412; EC 3.1.1.61, 3.5.1.44]
* HU825_11570: chemotaxis protein CheV [K03415]
* HU825_18555: chemotaxis protein CheV [K03415]
* HU825_04585: chemotaxis protein CheV [K03415]
* HU825_15835: SAM-dependent methyltransferase [K00575; EC 2.1.1.80]
* HU825_18550: protein-glutamate O-methyltransferase CheR [K00575; EC 2.1.1.80]
* HU825_03365: protein-glutamate O-methyltransferase CheR [K00575; EC 2.1.1.80]
* fliG (HU825_17925): flagellar motor switch protein FliG [K02410]
* fliG (HU825_05650): flagellar motor switch protein FliG [K02410]
* fliM (HU825_17880): flagellar motor switch protein FliM [K02416]
* HU825_05630: FliM/FliN family flagellar motor switch protein [K02416]
* fliN (HU825_17875): flagellar motor switch protein FliN [K02417]
* fliN (HU825_05625): flagellar motor switch protein FliN [K02417]
* HU825_17565: MotA/TolQ/ExbB proton channel family protein [K02556]
* HU825_17800: flagellar motor protein [K02556]
* motA (HU825_02830): flagellar motor stator protein MotA [K02556]
* motA (HU825_05710): flagellar motor stator protein MotA [K02556]
* HU825_17570: OmpA family protein [K02557]
* motD (HU825_17795): flagellar motor protein MotD [K02557]
* motB (HU825_02825): flagellar motor protein MotB [K02557]
* HU825_05715: OmpA family protein [K02557]

This pathway is Bacterial chemotaxis - Pseudomonas phenolilytica.
KEGG pathway pphn02030
Class: Cellular Processes > Cell motility

Chemotaxis is the process by which cells sense chemical gradients in their environment and then move towards more favorable conditions. In chemotaxis, events at the receptors control autophosphorylation of the CheA histidine kinase, and the phosphohistidine is the substrate for the response regulator CheY, which catalyzes the transfer of the phosphoryl group to a conserved aspartate. The resulting CheY-P can interact with the switch mechanism in the motor. This interaction causes a change in behavior, such as in direction or speed of rotation of flagella.
